Organism: Sphingomonas montanisoli. Proteins placed by automatic annotation (unreviewed entries).

Sub-pathway: L-leucine from 3-methyl-2-oxobutanoate
Step 1 of 4: 2-isopropylmalate synthase (EC 2.3.3.13). Genes: leuA (FYJ91_00585, A0A5D9CA82)
  3-methyl-2-oxobutanoate + acetyl-CoA + H2O = (2S)-2-isopropylmalate + CoA + H(+) [RHEA:21524]
Step 2 of 4: 3-isopropylmalate dehydratase (EC 4.2.1.33). Genes: leuD (FYJ91_06275, A0A5D9C6Y3), leuC (FYJ91_10330, A0A5D9C7S3), leuD (FYJ91_10335, A0A5D9C883), leuC (FYJ91_03565, A0A5D9CBV8), leuD (FYJ91_03560, A0A5D9CD98)
  (2R,3S)-3-isopropylmalate = (2S)-2-isopropylmalate [RHEA:32287]
Step 3 of 4: 3-isopropylmalate dehydrogenase (EC 1.1.1.85). Genes: leuB (FYJ91_18675, A0A5D9BZ28)
  (2R,3S)-3-isopropylmalate + NAD(+) = 4-methyl-2-oxopentanoate + CO2 + NADH [RHEA:32271]
Step 4 of 4: branched-chain-amino-acid transaminase (EC 2.6.1.42). Genes: ilvE (FYJ91_08500, A0A5D9C8Y4)
  L-valine + 2-oxoglutarate = 3-methyl-2-oxobutanoate + L-glutamate [RHEA:24813]
  L-leucine + 2-oxoglutarate = 4-methyl-2-oxopentanoate + L-glutamate [RHEA:18321]
  L-isoleucine + 2-oxoglutarate = (S)-3-methyl-2-oxopentanoate + L-glutamate [RHEA:24801]

Pathway: L-leucine biosynthesis (amino-acid biosynthesis) in Sphingomonas montanisoli.
